Organism: Rhipidura dahli. Proteins placed by automatic annotation (unreviewed entries).

Other members. Genes: Nae1 (RHIDAH_R01031, A0A7K9VY37), Uba3 (RHIDAH_R03365, A0A7K9WEY4)

Pathway: protein neddylation (protein modification) in Rhipidura dahli.
